A KEGG organism pathway
Organism: Zhouia spongiae (Prokaryotes > Bacteria > Bacteroidota > Zhouia)
Derived from the reference map by orthology, which does not show that the pathway is active here.

Reactions
- Chloroacetaldehyde => Chloroacetic acid. Chloroacetaldehyde + NAD+ + H2O <=> Chloroacetic acid + NADH + H+ (R05286, EC 1.2.1.3). Catalysed by aldehyde dehydrogenase (NAD+): MQE36_05500.
- trans-3-Chloroallyl aldehyde => trans-3-Chloroacrylic acid. trans-3-Chloroallyl aldehyde + H2O <=> trans-3-Chloroacrylic acid + 2 H+ (R05237, EC 1.2.1.3). Catalysed by aldehyde dehydrogenase (NAD+): MQE36_05500.
- cis-3-Chloroallyl aldehyde => cis-3-Chloroacrylic acid. cis-3-Chloroallyl aldehyde + H2O <=> cis-3-Chloroacrylic acid + 2 H+ (R05238, EC 1.2.1.3). Catalysed by aldehyde dehydrogenase (NAD+): MQE36_05500.

Name of this pathway: Chloroalkane and chloroalkene degradation - Zhouia spongiae
KEGG pathway zsp00625
Class: Metabolism > Xenobiotics biodegradation and metabolism
